One subsystem of Gut microbiome atlas model msp_0770, a genome-scale metabolic model of unclassified Lachnoclostridium (metagenomic species pangenome msp_0770): 5 reactions.
The model file names no subsystems; reactions are grouped by the subsystem or pathway that their identifiers have in BiGG, VMH, KEGG or MetaCyc, so a group may be only a fragment of its pathway.

reaction | equation | compartment | EC | gene rule | PMID
acetaldehyde:NAD+ oxidoreductase (CoA-acetylating) | NAD + CoA + Acetaldehyde -> NADH + Acetyl-CoA + H+ | cytosol | 1.2.1.10 | - | -
L-Phenylalanine:2-oxoglutarate aminotransferase | 2-Oxoglutarate + L-Phenylalanine <-> L-Glutamate + Phenylpyruvate | cytosol | 2.6.1.1, 2.6.1.1, 2.6.1.9, 2.6.1.5, 2.6.1.57, 2.6.1.58, 2.6.1.9 | - | -
Phenylpyruvate:oxygen oxidoreductase (hydroxylating,decarboxylating) | O2 + Phenylpyruvate -> CO2 + 2-Hydroxyphenylacetate | cytosol | 1.13.11.27 | - | -
S-Adenosyl-L-methionine:caffeoyl-CoA 3-O-methyltransferase | S-Adenosyl-L-methionine + Caffeoyl-CoA -> S-Adenosyl-homocysteine + H+ + Feruloyl-CoA | cytosol | 2.1.1.104 | - | -
Phenylpropanoate:NAD+ delta2-oxidoreductase | NADH + H+ + (E)-Cinnamate -> NAD + Phenylpropanoate | cytosol | 1.3.1.31 | - | -

Subsystem: Phenylalanine metabolism